# Methane metabolism - Paraflavitalea soli
KEGG pathway pseg00680
Organism: Paraflavitalea soli (Prokaryotes > Bacteria > Bacteroidota > Paraflavitalea)
Derived from the reference map by orthology, which does not show that the pathway is active here.
Class: Metabolism > Energy metabolism

## Formaldehyde assimilation, serine pathway (module M00346, partly present)
Step 1: Glycine => L-Serine. 5,10-Methylenetetrahydrofolate + Glycine + H2O <=> Tetrahydrofolate + L-Serine (R00945, EC 2.1.2.1). Catalysed by glycine hydroxymethyltransferase: D3H65_28750.
Step 2: L-Serine => Hydroxypyruvate. Reaction R00588. No gene is listed for this step.
Step 3: Hydroxypyruvate => D-Glycerate. Reaction R01388. No gene is listed for this step.
Step 4: D-Glycerate => 2-Phospho-D-glycerate. D-Glycerate + ATP <=> 2-Phospho-D-glycerate + ADP (R08572, EC 2.7.1.165). Catalysed by glycerate 2-kinase: D3H65_26660.
Step 5: 2-Phospho-D-glycerate <=> Phosphoenolpyruvate. 2-Phospho-D-glycerate <=> Phosphoenolpyruvate + H2O (R00658, EC 4.2.1.11). Catalysed by enolase 1/2/3: D3H65_24810.
Step 6: Phosphoenolpyruvate => Oxaloacetate. Orthophosphate + Oxaloacetate <=> H2O + Phosphoenolpyruvate + CO2 (R00345, EC 4.1.1.31). Catalysed by phosphoenolpyruvate carboxylase: D3H65_29095.
Step 7: Oxaloacetate => (S)-Malate. (S)-Malate + NAD+ <=> Oxaloacetate + NADH + H+ (R00342, EC 1.1.1.37). Catalysed by malate dehydrogenase: mdh (D3H65_20155).
Step 8: (S)-Malate => L-Malyl-CoA. Reaction R01256. No gene is listed for this step.
Step 9: L-Malyl-CoA => Glyoxylate. Reaction R00473. No gene is listed for this step.
Step 10: Glyoxylate => Glycine. Reaction R00588. No gene is listed for this step.

## Coenzyme M biosynthesis (module M00358, partly present)
Step 1: Phosphoenolpyruvate => (2R)-O-Phospho-3-sulfolactate. (2R)-O-Phospho-3-sulfolactate <=> Sulfite + Phosphoenolpyruvate (R07476, EC 4.4.1.19). Catalysed by phosphosulfolactate synthase: D3H65_14745.
Step 2: (2R)-O-Phospho-3-sulfolactate => (2R)-3-Sulfolactate. (2R)-O-Phospho-3-sulfolactate + H2O <=> (2R)-3-Sulfolactate + Orthophosphate (R05789, EC 3.1.3.71). Catalysed by 2-phosphosulfolactate phosphatase: D3H65_22620.
Step 3: (2R)-3-Sulfolactate => 3-Sulfopyruvate. (2R)-3-Sulfolactate + NAD+ <=> 3-Sulfopyruvate + NADH + H+ (R07136, EC 1.1.1.37). Catalysed by malate dehydrogenase: mdh.
Step 4: 3-Sulfopyruvate => Sulfoacetaldehyde. Reaction R05774. No gene is listed for this step.
Step 5: Sulfoacetaldehyde => Coenzyme M. Reaction R09153. No gene is listed for this step.

## Serine biosynthesis, glycerate-3P => serine (module M00020, partly present)
Step 1: 3-Phospho-D-glycerate => 3-Phosphonooxypyruvate. 3-Phospho-D-glycerate + NAD+ <=> 3-Phosphonooxypyruvate + NADH + H+ (R01513, EC 1.1.1.95). Catalysed by D-3-phosphoglycerate dehydrogenase / 2-oxoglutarate reductase: D3H65_24000, D3H65_26920, D3H65_03690.
Step 2: 3-Phosphonooxypyruvate => O-Phospho-L-serine. O-Phospho-L-serine + 2-Oxoglutarate <=> 3-Phosphonooxypyruvate + L-Glutamate (R04173, EC 2.6.1.52). Catalysed by phosphoserine aminotransferase: D3H65_21475.
Step 3: O-Phospho-L-serine => L-Serine. Reaction R00582. No gene is listed for this step.

## Formaldehyde assimilation, xylulose monophosphate pathway (module M00344, partly present)
Step 1: Formaldehyde => Glycerone. Reaction R01440. No gene is listed for this step.
Step 2: Glycerone => Glycerone phosphate. Reaction R01011. No gene is listed for this step.
Step 3: Glycerone phosphate <=> D-Fructose 1,6-bisphosphate. D-Fructose 1,6-bisphosphate <=> Glycerone phosphate + D-Glyceraldehyde 3-phosphate (R01068, EC 4.1.2.13). Catalysed by fructose-bisphosphate aldolase, class II: D3H65_30840; fructose-bisphosphate aldolase, class I: D3H65_30835.
Step 4: D-Fructose 1,6-bisphosphate => D-Fructose 6-phosphate. D-Fructose 1,6-bisphosphate + H2O <=> D-Fructose 6-phosphate + Orthophosphate (R00762, EC 3.1.3.11). Catalysed by fructose-1,6-bisphosphatase I: D3H65_11370.

## Further reactions
Coenzyme M 7-mercaptoheptanoylthreonine-phosphate heterodisulfide => Coenzyme B + Coenzyme M. Coenzyme M 7-mercaptoheptanoylthreonine-phosphate heterodisulfide + Dihydromethanophenazine <=> Coenzyme B + Coenzyme M + Methanophenazine (R04540, EC 1.8.98.1). Catalysed by heterodisulfide reductase subunit D: D3H65_13080.
Acetate <=> Acetyl phosphate. ATP + Acetate <=> ADP + Acetyl phosphate (R00315, EC 2.7.2.1). Catalysed by acetate kinase: D3H65_00740.
Acetate <=> Acetyl-CoA. ATP + Acetate + CoA <=> AMP + Diphosphate + Acetyl-CoA (R00235, EC 6.2.1.1). Catalysed by acetyl-CoA synthetase: acs (D3H65_24885).
D-Fructose 6-phosphate => D-Fructose 1,6-bisphosphate. ATP + D-Fructose 6-phosphate <=> ADP + D-Fructose 1,6-bisphosphate (R00756, EC 2.7.1.11). Catalysed by 6-phosphofructokinase 1: pfkA (D3H65_02900); 6-phosphofructokinase 2: D3H65_08590.
L-Serine => 5,10-Methylenetetrahydromethanopterin. L-Serine + 5,6,7,8-Tetrahydromethanopterin <=> 5,10-Methylenetetrahydromethanopterin + Glycine + H2O (R09099, EC 2.1.2.1). Catalysed by glycine hydroxymethyltransferase: D3H65_28750.
2-Phospho-D-glycerate <=> 3-Phospho-D-glycerate (R01518, EC 5.4.2.12). Catalysed by 2,3-bisphosphoglycerate-independent phosphoglycerate mutase: D3H65_26205.
Pyruvate => Phosphoenolpyruvate. ATP + Pyruvate + H2O <=> AMP + Phosphoenolpyruvate + Orthophosphate (R00199, EC 2.7.9.2). Catalysed by pyruvate, water dikinase: D3H65_08655, D3H65_02440.
